Pathway: Nitrogen metabolism - Paenibacillus peoriae
KEGG pathway ppeo00910
Organism: Paenibacillus peoriae (Prokaryotes > Bacteria > Bacilli > Paenibacillus)
Projected from a reference pathway through KEGG orthologs, so not all of it need apply to this organism.
Class: Metabolism > Energy metabolism

The biological process of the nitrogen cycle is a complex interplay among different microorganisms catalyzing different reactions, where nitrogen is found in various oxidation states ranging from +5 in nitrate to -3 in ammonia. The core nitrogen cycle involves four reduction pathways and two oxidation pathways. Nitrogen fixation is the process of reducing atmospheric molecular nitrogen to ammonia, a biologically useful reduced form incorporated into amino acids and other vital compounds. The ability of fixing atmospheric nitrogen by the nitrogenase enzyme complex is present in restricted prokaryotes (diazotrophs). The other reduction pathways are assimilatory nitrate reduction and dissimilatory nitrate reduction both for conversion to ammonia, and denitrification. Denitrification is a respiration in which nitrate or nitrite is reduced as a terminal electron acceptor under low oxygen or anoxic conditions, producing gaseous nitrogen compounds (N2, NO and N2O) to the atmosphere. The two oxidation pathways are nitrification and anaerobic ammonium oxidation (anammox). Nitrification is the oxidation of ammonia (NH3) with oxygen into nitrite followed by the oxidation of nitrite into nitrate. The first step is performed by ammonia-oxidizing microorganisms (e.g., Nitrosomonas and Nitrosococcus) and the second step by nitrite-oxidizing microorganisms (e.g., Nitrobacter). Anammox is a biochemical process of oxidizing ammonium (NH4+) into dinitrogen gas (N2) using nitrite as an electron acceptor. It occurs in the anammoxosome, a membrane bound compartment inside the cytoplasm, of anammox bacteria (e.g., Planctomycetes).

## Assimilatory nitrate reduction, nitrate => ammonia (module M00531, complete in this genome)
Step 1: Nitrate <=> Nitrite. Nitrite + Acceptor + H2O <=> Nitrate + Reduced acceptor (R00798, EC 1.7.99.-). Catalysed by nitrate reductase / nitrite oxidoreductase, alpha subunit: narZ (ABE82_18035); nitrate reductase / nitrite oxidoreductase, beta subunit: narH (ABE82_18030); assimilatory nitrate reductase catalytic subunit: ABE82_16160; nitrate reductase gamma subunit: ABE82_18020.
Step 2: Nitrite => Ammonia. Ammonia + 2 H2O + 6 Oxidized ferredoxin <=> Nitrite + 6 Reduced ferredoxin + 6 H+ (R00790, EC 1.7.7.1). Catalysed by ferredoxin-nitrite reductase: ABE82_22880. Alternatively: Ammonia + 3 NAD+ + 2 H2O <=> Nitrite + 3 NADH + 3 H+ (R00787, EC 1.7.1.4). Catalysed by nitrite reductase [NAD(P)H] small subunit: ABE82_16140, ABE82_03210; nitrite reductase [NAD(P)H] large subunit: ABE82_16145, ABE82_16165, ABE82_03205. Alternatively: Ammonia + 3 NADP+ + 2 H2O <=> Nitrite + 3 NADPH + 3 H+ (R00789, EC 1.7.1.4). Catalysed by nitrite reductase [NAD(P)H] small subunit: ABE82_16140, ABE82_03210; nitrite reductase [NAD(P)H] large subunit: ABE82_16145, ABE82_16165, ABE82_03205.

## Further reactions
Nitrogen => Ammonia. 16 ATP + Nitrogen + 8 Reduced ferredoxin + 8 H+ + 16 H2O <=> 16 Orthophosphate + 16 ADP + 8 Oxidized ferredoxin + 2 Ammonia + Hydrogen (R05185, EC 1.18.6.1). Catalysed by nitrogenase molybdenum-iron protein alpha chain: ABE82_05135; nitrogenase iron protein NifH: nifH (ABE82_05130); nitrogenase molybdenum-iron protein beta chain: ABE82_05140.
Nitrate => Nitrite. Nitrate + Hydroquinone <=> Nitrite + Quinone + H2O (R09497, EC 1.7.5.1). Catalysed by nitrate reductase / nitrite oxidoreductase, alpha subunit: narZ; nitrate reductase / nitrite oxidoreductase, beta subunit: narH; nitrate reductase gamma subunit: ABE82_18020.
Ammonia => L-Glutamine. ATP + L-Glutamate + Ammonia <=> ADP + Orthophosphate + L-Glutamine (R00253, EC 6.3.1.2). Catalysed by glutamine synthetase: ABE82_07780, ABE82_14295.
L-Glutamate <=> Ammonia. L-Glutamate + NADP+ + H2O <=> 2-Oxoglutarate + Ammonia + NADPH + H+ (R00248, EC 1.4.1.13, 1.4.1.4). Catalysed by glutamate dehydrogenase (NADP+): ABE82_18260; glutamate synthase (NADPH) large chain: ABE82_05885; glutamate synthase (NADPH) small chain: ABE82_13980.
L-Glutamine => L-Glutamate. 2 L-Glutamate + NADP+ <=> L-Glutamine + 2-Oxoglutarate + NADPH + H+ (R00114, EC 1.4.1.13). Catalysed by glutamate synthase (NADPH) large chain: ABE82_05885; glutamate synthase (NADPH) small chain: ABE82_13980.
CO2 => HCO3-. HCO3- + H+ <=> CO2 + H2O (R10092, EC 4.2.1.1). Catalysed by carbonic anhydrase: ABE82_14405; carbonic anhydrase: ABE82_01440.
Hydroxylamine => Ammonia. Ammonia + NAD+ + H2O <=> Hydroxylamine + NADH + H+ (R00143, EC 1.7.99.1). Catalysed by hydroxylamine reductase: ABE82_05505.

## Other genes on the map
ABE82_17995: nitrate transporter NarT [K02575]
ABE82_16170: major facilitator transporter [K02575]

## Modules complete in this genome
Assimilatory nitrate reduction, nitrate => ammonia (M00531)
Nitrogen fixation, nitrogen => ammonia (M00175)
